Organism: Streptomyces cacaoi. Proteins placed by automatic annotation (unreviewed entries).

Sub-pathway: ppGpp from GTP
Step 1 of 2: GTP diphosphokinase (EC 2.7.6.5). Genes: relA (SCA03_34180, A0A4Y3R1S3)
  GTP + ATP = guanosine 3'-diphosphate 5'-triphosphate + AMP [RHEA:22088]

Pathway: ppGpp biosynthesis (purine metabolism) in Streptomyces cacaoi.
